A KEGG organism pathway
Organism: Clavibacter californiensis (Prokaryotes > Bacteria > Actinomycetota > Clavibacter)
Genes are placed on KEGG's reference pathway by orthology. The organism may not use every step.
Only part of this genome's gene assignments is listed here.

Reaction sequence 1 (genes listed for only part of it):
1. Chorismate <=> Isochorismate (R01717, EC 5.4.4.2). Catalysed by menaquinone-specific isochorismate synthase: FGD68_01235.
2. Isochorismate => 2-Succinyl-5-enolpyruvyl-6-hydroxy-3-cyclohexene-1-carboxylate. Isochorismate + 2-Oxoglutarate <=> 2-Succinyl-5-enolpyruvyl-6-hydroxy-3-cyclohexene-1-carboxylate + CO2 (R08165, EC 2.2.1.9). Catalysed by 2-succinyl-5-enolpyruvyl-6-hydroxy-3-cyclohexene-1-carboxylate synthase: menD (FGD68_01255).
3. 2-Succinyl-5-enolpyruvyl-6-hydroxy-3-cyclohexene-1-carboxylate => (1R,6R)-6-Hydroxy-2-succinylcyclohexa-2,4-diene-1-carboxylate. Reaction R08166.
4. (1R,6R)-6-Hydroxy-2-succinylcyclohexa-2,4-diene-1-carboxylate => 2-Succinylbenzoate. 2-Succinylbenzoate + H2O <=> (1R,6R)-6-Hydroxy-2-succinylcyclohexa-2,4-diene-1-carboxylate (R04031, EC 4.2.1.113). Catalysed by o-succinylbenzoate synthase: FGD68_04980.
5. 2-Succinylbenzoate => 2-Succinylbenzoyl-CoA. ATP + 2-Succinylbenzoate + CoA <=> AMP + Diphosphate + 2-Succinylbenzoyl-CoA (R04030, EC 6.2.1.26). Catalysed by o-succinylbenzoate---CoA ligase: FGD68_04990.
6. 2-Succinylbenzoyl-CoA <=> 1,4-Dihydroxy-2-naphthoyl-CoA. 2-Succinylbenzoyl-CoA <=> 1,4-Dihydroxy-2-naphthoyl-CoA + H2O (R07263, EC 4.1.3.36). Catalysed by naphthoate synthase: FGD68_04985.
7. 1,4-Dihydroxy-2-naphthoyl-CoA => 1,4-Dihydroxy-2-naphthoate. Reaction R07262.
8. 1,4-Dihydroxy-2-naphthoate + all-trans-Polyprenyl diphosphate => Demethylmenaquinol. all-trans-Polyprenyl diphosphate + 1,4-Dihydroxy-2-naphthoate <=> Demethylmenaquinol + Diphosphate + CO2 (R10757, EC 2.5.1.74). Catalysed by 1,4-dihydroxy-2-naphthoate polyprenyltransferase: FGD68_01285.
9. Demethylmenaquinol => Menaquinol. Demethylmenaquinol + S-Adenosyl-L-methionine <=> Menaquinol + S-Adenosyl-L-homocysteine (R09736, EC 2.1.1.163). Catalysed by demethylmenaquinone methyltransferase / 2-methoxy-6-polyprenyl-1,4-benzoquinol methylase: ubiE (FGD68_01230).

Further reactions:
* 2-Methoxy-6-all-trans-polyprenyl-1,4-benzoquinol => 5-Methoxy-2-methyl-3-(all-trans-polyprenyl)benzene-1,4-diol. S-Adenosyl-L-methionine + 2-Methoxy-6-all-trans-polyprenyl-1,4-benzoquinol <=> S-Adenosyl-L-homocysteine + 5-Methoxy-2-methyl-3-(all-trans-polyprenyl)benzene-1,4-diol (R09737, EC 2.1.1.201). Catalysed by demethylmenaquinone methyltransferase / 2-methoxy-6-polyprenyl-1,4-benzoquinol methylase: ubiE.
* Phylloquinone => Phylloquinol. Phylloquinone + NADH + H+ <=> Phylloquinol + NAD+ (R03816, EC 1.6.5.2). Catalysed by NAD(P)H dehydrogenase (quinone): FGD68_14180; NAD(P)H dehydrogenase (quinone): FGD68_01360.
* Menaquinone => Menaquinol. Menaquinone + H+ + NADH <=> Menaquinol + NAD+ (R02964, EC 1.6.5.2). Catalysed by NAD(P)H dehydrogenase (quinone): FGD68_14180; NAD(P)H dehydrogenase (quinone): FGD68_01360.
* 2-Polyprenyl-6-methoxy-1,4-benzoquinone + S-Adenosyl-L-methionine <=> 2-Polyprenyl-3-methyl-6-methoxy-1,4-benzoquinone + S-Adenosyl-L-homocysteine (R08774). Catalysed by demethylmenaquinone methyltransferase / 2-methoxy-6-polyprenyl-1,4-benzoquinol methylase: ubiE.

This pathway is Ubiquinone and other terpenoid-quinone biosynthesis - Clavibacter californiensis.
KEGG pathway ccaf00130
Class: Metabolism > Metabolism of cofactors and vitamins
